Organism: Populus trichocarpa
Source: MapMan bin assignment (PLAZA 5.0)

Component MPC1 (3):
LOC112328793, LOC127904063, LOC7463109

Component MPC2 (1):
- LOC7485419 (mitochondrial pyruvate carrier 4)

MapMan bin: Lipid metabolism > fatty acid biosynthesis > citrate shuttle > MPC pyruvate carrier complex
Identifier: 5.1.1.5
Parent bin: Lipid metabolism > fatty acid biosynthesis > citrate shuttle
Child terms with annotated genes: Lipid metabolism > fatty acid biosynthesis > citrate shuttle > MPC pyruvate carrier complex > component MPC1 (3); Lipid metabolism > fatty acid biosynthesis > citrate shuttle > MPC pyruvate carrier complex > component MPC2 (1)
